Organism: Mediterraneibacter gnavus CC55_001C. Proteins placed by automatic annotation (unreviewed entries).

Sub-pathway: L-valine from pyruvate
Step 1 of 4: acetolactate synthase (EC 2.2.1.6). Genes: HMPREF1201_02756 (A0A829NLG7), HMPREF1201_02757 (A0A829NSV6), HMPREF1201_02502 (A0A829NTB2), HMPREF1201_00515 (A0A829NYC8)
  2 pyruvate + H(+) = (2S)-2-acetolactate + CO2 [RHEA:25249]
Step 2 of 4: ketol-acid reductoisomerase (NADP(+)) (EC 1.1.1.86); ketol-acid reductoisomerase [NAD(P)(+)] (EC 1.1.1.383). Genes: ilvC (HMPREF1201_02501, A0A829NLU1)
  (2R)-2,3-dihydroxy-3-methylbutanoate + NADP(+) = (2S)-2-acetolactate + NADPH + H(+) [RHEA:22068]
  (2R,3R)-2,3-dihydroxy-3-methylpentanoate + NADP(+) = (S)-2-ethyl-2-hydroxy-3-oxobutanoate + NADPH + H(+) [RHEA:13493]
Step 3 of 4: dihydroxy-acid dehydratase (EC 4.2.1.9). Genes: ilvD (HMPREF1201_00516, A0A829NWH3)
  (2R,3R)-2,3-dihydroxy-3-methylpentanoate = (S)-3-methyl-2-oxopentanoate + H2O [RHEA:27694]
  (2R)-2,3-dihydroxy-3-methylbutanoate = 3-methyl-2-oxobutanoate + H2O [RHEA:24809]
Step 4 of 4: branched-chain-amino-acid transaminase (EC 2.6.1.42). Genes: HMPREF1201_02755 (A0A829NGI5)
  L-leucine + 2-oxoglutarate = 4-methyl-2-oxopentanoate + L-glutamate [RHEA:18321]
  L-valine + 2-oxoglutarate = 3-methyl-2-oxobutanoate + L-glutamate [RHEA:24813]
  L-isoleucine + 2-oxoglutarate = (S)-3-methyl-2-oxopentanoate + L-glutamate [RHEA:24801]

Pathway: L-valine biosynthesis (amino-acid biosynthesis) in Mediterraneibacter gnavus CC55_001C.
